Pathway: Starch and sucrose metabolism - Shewanella yunxiaonensis
KEGG pathway syk00500
Organism: Shewanella yunxiaonensis (Prokaryotes > Bacteria > other Gammaproteobacteria > Shewanella)
The steps and any description are KEGG's general ones. This genome's genes are matched to them by orthology.
Class: Metabolism > Carbohydrate metabolism

Glycogen biosynthesis, glucose-1P => glycogen/starch (module M00854, complete in this genome)
Step 1: D-Glucose 1-phosphate => UDP-glucose. UTP + D-Glucose 1-phosphate <=> Diphosphate + UDP-glucose (R00289, EC 2.7.7.9). Catalysed by UTP--glucose-1-phosphate uridylyltransferase: galU (KDN34_05865).
Step 2: UDP-glucose => Amylose. Reaction R00292. No gene is listed for this step.
Step 3: From the substrate of step 1: D-Glucose 1-phosphate => ADP-glucose. ATP + D-Glucose 1-phosphate <=> Diphosphate + ADP-glucose (R00948, EC 2.7.7.27). Catalysed by glucose-1-phosphate adenylyltransferase: glgC (KDN34_04185).
Step 4: ADP-glucose => Amylose. ADP-glucose + Amylose <=> ADP + Amylose (R02421, EC 2.4.1.21). Catalysed by starch synthase: KDN34_04190.
Step 5: Amylose <=> Starch (R02110, EC 2.4.1.18). Catalysed by 1,4-alpha-glucan branching enzyme: glgB (KDN34_04170).

Glycogen degradation, glycogen => glucose-6P (module M00855, partly present)
Step 1: Starch => D-Glucose 1-phosphate. Starch + Orthophosphate <=> Amylose + D-Glucose 1-phosphate (R02111, EC 2.4.1.1). Catalysed by glycogen phosphorylase: KDN34_04180; 4-alpha-glucanotransferase: malQ (KDN34_04165).
Step 2: D-Glucose 1-phosphate <=> D-Glucose 6-phosphate (R08639, EC 5.4.2.2). Catalysed by phosphoglucomutase: pgm (KDN34_08855).

Further reactions
  Starch => Maltodextrin. Starch + n H2O <=> (n+1) Maltodextrin (R11261, EC 3.2.1.68). Catalysed by isoamylase: glgX (KDN34_04175).
  D-Glucose 6-phosphate <=> D-Fructose 6-phosphate (R00771, EC 5.3.1.9). Catalysed by glucose-6-phosphate isomerase: pgi (KDN34_04875).
  alpha,alpha-Trehalose => alpha,alpha'-Trehalose 6-phosphate. alpha,alpha-Trehalose + Protein N(pi)-phospho-L-histidine <=> alpha,alpha'-Trehalose 6-phosphate + Protein histidine (R02780, EC 2.7.1.201). Catalysed by sugar PTS system EIIA component: crr (KDN34_08410).
  Maltose => Maltose 6'-phosphate. Protein N(pi)-phospho-L-histidine + Maltose <=> Protein histidine + Maltose 6'-phosphate (R04111, EC 2.7.1.208). Catalysed by sugar PTS system EIIA component: crr.
  Maltose => D-Glucose + Amylose. Amylose + n D-Glucose <=> n Maltose (R05196, EC 2.4.1.25). Catalysed by 4-alpha-glucanotransferase: malQ.
  UDP-glucose => Sucrose 6'-phosphate. UDP-glucose + D-Fructose 6-phosphate <=> UDP + Sucrose 6'-phosphate (R00766, EC 2.4.1.14). Catalysed by sucrose-phosphate synthase: KDN34_13255.
  D-Fructose => D-Fructose 6-phosphate. ATP + D-Fructose <=> ADP + D-Fructose 6-phosphate (R00760, EC 2.7.1.4). Catalysed by fructokinase: mak (KDN34_05820), KDN34_13245.
  Sucrose => D-Fructose + Amylose. Sucrose + Amylose <=> D-Fructose + Amylose (R01823, EC 2.4.1.4). Catalysed by amylosucrase: KDN34_13240.

Modules complete in this genome
  Glycogen biosynthesis, glucose-1P => glycogen/starch (M00854)
